EMBL GEMs Shimazuella kribbensis DSM 45090: Aromatic Compounds Degradation, B Ketoadipate pathway
Organism: Shimazuella kribbensis DSM 45090
5 reactions and 3 genes.
The model file names no subsystems; reactions are grouped by the subsystem or pathway that their identifiers have in BiGG, VMH, KEGG or MetaCyc, so a group may be only a fragment of its pathway.

1. 4 hydroxybenzoate NADPHoxygen oxidoreductase  3 hydroxylating, EC 1.14.13.33
   4-Hydroxybenzoate + H+ + NADPH + O2 -> H2O + NADP+ + 3,4-Dihydroxybenzoate  (cytosol)
   Genes: WP_051271192.1

2. Protocatechuate 3 4 dioxygenase, EC 1.13.11.3
   O2 + 3,4-Dihydroxybenzoate -> 2 H+ + Cis,cis-Butadiene-1,2,4-tricarboxylate  (cytosol)

3. MUCCY kt, EC 5.5.1.2
   H+ + Cis,cis-Butadiene-1,2,4-tricarboxylate -> 4-Carboxymuconolactone  (cytosol)

4. 4CMLCL kt, EC 4.1.1.44
   H+ + 4-Carboxymuconolactone -> CO2 + 5-Oxo-4,5-dihydrofuran-2-acetate  (cytosol)

5. 3-oxoadipate enol-lactone hydrolase, EC 3.1.1.24
   H2O + 5-Oxo-4,5-dihydrofuran-2-acetate -> H+ + 3-Oxoadipate  (cytosol)
   Genes: WP_028777105.1 or WP_083964087.1

Genes: WP_051271192.1, WP_028777105.1, WP_083964087.1